Organism: Micromonospora inyonensis. Proteins placed by automatic annotation (unreviewed entries).

Sub-pathway: CO(2) and NH(3) from urea (urease route)
Step 1 of 1: urease (EC 3.5.1.5). Genes: ureC (GA0074694_1663, A0A1C6RHA7), ureA (GA0074694_1661, A0A1C6RHS5)
  urea + 2 H2O + H(+) = hydrogencarbonate + 2 NH4(+) [RHEA:20557]

Pathway: urea degradation (nitrogen metabolism) in Micromonospora inyonensis.
